2315334.3 (emmamglass/ProbioticsAndWomensHealth): Arginine and proline metabolism
Organism: Helicobacter burdigaliensis
22 reactions and 20 genes.
The model file names no subsystems; reactions are grouped by the subsystem or pathway that their identifiers have in BiGG, VMH, KEGG or MetaCyc, so a group may be only a fragment of its pathway.
Identifiers like had:CDV25_03420 are KEGG genes, often of other species, which seem to stand in for this genome's matching genes.

1. ARGDC (rxn35371_c), EC 4.1.1.19
   L-Arginine + H+ <=> Agmatine + CO2  (cytosol)
   Genes: had:CDV25_03420

2. AGMATINE-DEIMINASE-RXN (rxn30602_c), EC 3.5.3.12
   H2O + Agmatine => N-Carbamoylputrescine + NH3  (cytosol)
   Genes: had:CDV25_09150

3. N-Carbamoylputrescine amidohydrolase (rxn00853_c), EC 3.5.1.53
   N-Carbamoylputrescine + H2O + 2 H+ => CO2 + NH3 + Putrescine  (cytosol)
   Genes: had:CDV25_00050

4. Acetyl-Coa:Putrescine N-Acetyltransferase (rxn00855_c), EC 2.3.1.57
   Acetyl-CoA + Putrescine => N-Acetylputrescine + CoA + H+  (cytosol)
   Genes: fnu:FN1057

5. 1-pyrroline-5-carboxylate reductase (rxn38909_c), EC 1.5.1.2
   L-Proline + NADP <=> 1-Pyrroline-5-carboxylate + NADPH + 2 H+  (cytosol)
   Genes: aka:TKWG_11425 or had:CDV25_07060

6. 1-pyrroline-5-carboxylate reductase (rxn38910_c), EC 1.5.1.2
   NAD + L-Proline <=> NADH + 2 H+ + 1-Pyrroline-5-carboxylate  (cytosol)
   Genes: aka:TKWG_11425 or had:CDV25_07060

7. HPROa (rxn30397_c), EC 1.5.1.2
   trans-4-Hydroxy-L-proline + NAD <=> 3-Hydroxy-L-1-pyrroline-5-carboxylate + NADH + 2 H+  (cytosol)
   Genes: aka:TKWG_11425 or had:CDV25_07060

8. L-hydroxyproline dehydrogenase (NADP) (rxn30398_c), EC 1.5.1.2
   NADP + trans-4-Hydroxy-L-proline <=> NADPH + 2 H+ + 3-Hydroxy-L-1-pyrroline-5-carboxylate  (cytosol)
   Genes: aka:TKWG_11425 or had:CDV25_07060

9. Proline Racemase (rxn00933_c), EC 5.1.1.4
   L-Proline => D-Proline  (cytosol)
   Genes: hdi:HDIA_0807

10. Creatinine iminohydrolase (rxn02090_c), EC 3.5.4.1, 3.5.4.21
   Creatinine + H2O + H+ <=> N-Methylhydantoin + NH3  (cytosol)
   Genes: mew:MSWAN_2019 or loki:Lokiarch_40350

11. 4-Guanidinobutanamide amidohydrolase (rxn38142_c), EC 3.5.1.4
   4-Guanidinobutanamide + H2O => 4-Guanidinobutanoate + NH3  (cytosol)
   Genes: lagg:B0E33_10030

12. 2-N-acetyl-L-ornithine:2-oxoglutarate 5-aminotransferase (rxn30089_c), EC 2.6.1.11
   2-Oxoglutarate + N-Acetylornithine <=> 2-Acetamido-5-oxopentanoate + L-Glutamate  (cytosol)
   Genes: had:CDV25_07085

13. Amino-Acid N-Acetyltransferase (rxn33610_c), EC 2.3.1.1
   Acetyl-CoA + L-Glutamate => CoA + H+ + N-Acetyl-L-glutamate  (cytosol)
   Genes: had:CDV25_09230 or had:CDV25_03525

14. ACETYLGLUTKIN-RXN (rxn30332_c), EC 2.7.2.8
   N-Acetyl-L-glutamate + ATP <=> n-acetylglutamyl-phosphate + ADP  (cytosol)
   Genes: had:CDV25_07045

15. N-Acetyl-G-Glutamyl-Phosphate Reductase, Irreversible, Mitochondrial (rxn30339_c), EC 1.2.1.38
   NADPH + H+ + n-acetylglutamyl-phosphate <=> NADP + Phosphate + 2-Acetamido-5-oxopentanoate  (cytosol)
   Genes: had:CDV25_01935

16. 2-N-acetyl-L-ornithine:L-glutamate N-acetyltransferase (rxn38121_c), EC 2.3.1.35
   N-Acetylornithine + L-Glutamate <=> Ornithine + N-Acetyl-L-glutamate  (cytosol)
   Genes: had:CDV25_03525

17. Carbamoyl-phosphate:L-ornithine carbamoyltransferase (rxn28051_c), EC 2.1.3.3
   Ornithine + Carbamoylphosphate => Citrulline + Phosphate + H+  (cytosol)
   Genes: had:CDV25_04655

18. ATP-L-glutamate 5-phosphotransferase (rxn38123_c), EC 2.7.2.11
   ATP + L-Glutamate <=> ADP + L-Glutamyl 5-phosphate  (cytosol)
   Genes: had:CDV25_03050

19. Glutamate-5-Semialdehyde Dehydrogenase, Glyoxysome (rxn34567_c), EC 1.2.1.41
   L-Glutamyl 5-phosphate + NADPH + H+ => L-Glutamate5-semialdehyde + NADP + Phosphate  (cytosol)
   Genes: had:CDV25_06120

20. L-erythro-4-Hydroxyglutamate:2-oxoglutarate aminotransferase (rxn32253_c), EC 2.6.1.1, 2.6.1.23
   (2S,4R)-2-amino-4-hydroxypentanedioate + 2-Oxoglutarate <=> (2R)-2-hydroxy-4-oxopentanedioate + L-Glutamate  (cytosol)
   Genes: had:CDV25_02840

21. carboxyspermidine carboxy-lyase (spermidine-forming) (rxn15949_c), EC 4.1.1.-, 4.1.1.96
   (2S)-2-amino-5-[(3-aminopropyl)amino]pentanoate + H+ => CO2 + Spermidine  (cytosol)
   Genes: had:CDV25_04005

22. carboxynorspermidine carboxy-lyase (norspermidine-forming) (rxn15950_c), EC 4.1.1.-, 4.1.1.96
   (2S)-2-amino-4-[(3-aminopropyl)amino]butanoate + H+ => Bis(3-aminopropyl)amine + CO2  (cytosol)
   Genes: had:CDV25_04005

Genes: had:CDV25_07045, had:CDV25_03420, aka:TKWG_11425, had:CDV25_07060, had:CDV25_09230, had:CDV25_03525, had:CDV25_04655, hdi:HDIA_0807, mew:MSWAN_2019, loki:Lokiarch_40350, lagg:B0E33_10030, fnu:FN1057, had:CDV25_09150, had:CDV25_00050, had:CDV25_06120, had:CDV25_07085, had:CDV25_01935, had:CDV25_03050, had:CDV25_02840, had:CDV25_04005